Organism: Marchantia polymorpha
Source: MapMan bin assignment (MapMan store resource 538)

Factor (1):
mapoly0020s0141

Factor (1):
mapoly0046s0027

Factor (1):
mapoly0009s0162

MapMan bin: Carbohydrate metabolism > starch metabolism > granule initiation
Identifier: 3.2.1
Parent bin: Carbohydrate metabolism > starch metabolism
Child terms with annotated genes: Carbohydrate metabolism > starch metabolism > granule initiation > initiation factor (PTST2) (1); Carbohydrate metabolism > starch metabolism > granule initiation > initiation factor (PTST3) (1); Carbohydrate metabolism > starch metabolism > granule initiation > initiation factor (MRC/PII1) (1)
